MapMan bin: Nucleotide metabolism > pyrimidines > de novo biosynthesis
Species: Selaginella moellendorffii
Database: MapMan bin assignment (PLAZA 5.0)
Identifier: 6.2.1
Parent bin: Nucleotide metabolism > pyrimidines
Child terms with annotated genes: Nucleotide metabolism > pyrimidines > de novo biosynthesis > carbamoyl phosphate synthetase heterodimer (3); Nucleotide metabolism > pyrimidines > de novo biosynthesis > aspartate transcarbamoylase (1); Nucleotide metabolism > pyrimidines > de novo biosynthesis > dihydroorotase (1); Nucleotide metabolism > pyrimidines > de novo biosynthesis > dihydroorotate dehydrogenase (1); Nucleotide metabolism > pyrimidines > de novo biosynthesis > UMP synthase (2); Nucleotide metabolism > pyrimidines > de novo biosynthesis > CTP synthetase (4)

Nucleotide metabolism > pyrimidines > de novo biosynthesis > carbamoyl phosphate synthetase heterodimer (3):
SMO164G0151, SMO116G0226, SMO292G0005

Nucleotide metabolism > pyrimidines > de novo biosynthesis > aspartate transcarbamoylase (1):
SMO339G0015

Nucleotide metabolism > pyrimidines > de novo biosynthesis > dihydroorotase (1):
- SMO347G0496

Nucleotide metabolism > pyrimidines > de novo biosynthesis > dihydroorotate dehydrogenase (1):
- SMO351G0256

Nucleotide metabolism > pyrimidines > de novo biosynthesis > UMP synthase (2):
SMO181G0021 SMO259G0031

Nucleotide metabolism > pyrimidines > de novo biosynthesis > CTP synthetase (4):
SMO272G0015, SMO347G0629, SMO137G0025, SMO165G0150
